AGORA2 uncultured Clostridium sp ERR1022467: Phenylalanine metabolism
Organism: uncultured Clostridium sp ERR1022467
13 reactions and 34 genes.

- D-Erythrose 4-phosphate + Water + Phosphoenolpyruvate -> 2-Dehydro-3-deoxy-D-arabino-heptonate 7-phosphate + hydrogenphosphate in the cytosol. 3-deoxy-D-arabino-heptulosonate 7-phosphate synthetase (EC 4.1.2.15), encoded by uncultured_Clostridium_sp_ERR1022467.RAST.CDS.1580 and (uncultured_Clostridium_sp_ERR1022467.RAST.CDS.6808 or uncultured_Clostridium_sp_ERR1022467.RAST.CDS.6816). MetaNetX MNXR1486.
- 2-Dehydro-3-deoxy-D-arabino-heptonate 7-phosphate -> 3-Dehydroquinate + hydrogenphosphate in the cytosol. 3-dehydroquinate synthase (EC 4.2.3.4), encoded by uncultured_Clostridium_sp_ERR1022467.RAST.CDS.449 or uncultured_Clostridium_sp_ERR1022467.RAST.CDS.6815. MetaNetX MNXR1594.
- 3-Dehydroquinate -> 3-Dehydroshikimate + Water in the cytosol. 3-dehydroquinate dehydratase, irreversible (EC 4.2.1.10), encoded by uncultured_Clostridium_sp_ERR1022467.RAST.CDS.564 or uncultured_Clostridium_sp_ERR1022467.RAST.CDS.6809. MetaNetX MNXR55233.
- 3-Dehydroshikimate + proton + Nicotinamide adenine dinucleotide phosphate - reduced <-> Nicotinamide adenine dinucleotide phosphate + Shikimate in the cytosol. shikimate dehydrogenase (EC 1.1.1.25), encoded by (uncultured_Clostridium_sp_ERR1022467.RAST.CDS.393 or uncultured_Clostridium_sp_ERR1022467.RAST.CDS.6811) or uncultured_Clostridium_sp_ERR1022467.RAST.CDS.563. MetaNetX MNXR55917.
- Nicotinamide adenine dinucleotide + Shikimate <-> 3-Dehydroshikimate + proton + Nicotinamide adenine dinucleotide - reduced in the cytosol. shikimate:NAD+ 3-oxidoreductase, encoded by uncultured_Clostridium_sp_ERR1022467.RAST.CDS.563.
- ATP + Shikimate -> ADP + proton + Shikimate 5-phosphate in the cytosol. shikimate kinase (EC 2.7.1.71), encoded by uncultured_Clostridium_sp_ERR1022467.RAST.CDS.106 or uncultured_Clostridium_sp_ERR1022467.RAST.CDS.2208 or uncultured_Clostridium_sp_ERR1022467.RAST.CDS.6810 or uncultured_Clostridium_sp_ERR1022467.RAST.CDS.2770. MetaNetX MNXR4842.
- Phosphoenolpyruvate + Shikimate 5-phosphate <-> 5-O-(1-Carboxyvinyl)-3-phosphoshikimate + hydrogenphosphate in the cytosol. 3-phosphoshikimate 1-carboxyvinyltransferase (EC 2.5.1.19), encoded by uncultured_Clostridium_sp_ERR1022467.RAST.CDS.6814 or uncultured_Clostridium_sp_ERR1022467.RAST.CDS.1922. MetaNetX MNXR4464.
- 5-O-(1-Carboxyvinyl)-3-phosphoshikimate -> chorismate + hydrogenphosphate in the cytosol. chorismate synthase (EC 4.2.3.5), encoded by uncultured_Clostridium_sp_ERR1022467.RAST.CDS.6813 or uncultured_Clostridium_sp_ERR1022467.RAST.CDS.1687. MetaNetX MNXR1160.
- chorismate -> Prephenate in the cytosol. chorismate mutase (EC 5.4.99.5), encoded by (uncultured_Clostridium_sp_ERR1022467.RAST.CDS.6812 or uncultured_Clostridium_sp_ERR1022467.RAST.CDS.4026) or (uncultured_Clostridium_sp_ERR1022467.RAST.CDS.4026 or uncultured_Clostridium_sp_ERR1022467.RAST.CDS.6812). MetaNetX MNXR1159.
- proton + Prephenate -> Carbon dioxide + Water + keto-phenylpyruvate in the cytosol. prephenate dehydratase (EC 4.2.1.51), encoded by (uncultured_Clostridium_sp_ERR1022467.RAST.CDS.4026 or uncultured_Clostridium_sp_ERR1022467.RAST.CDS.6812) or (uncultured_Clostridium_sp_ERR1022467.RAST.CDS.4026 or uncultured_Clostridium_sp_ERR1022467.RAST.CDS.6812). MetaNetX MNXR4404.
- 2-Oxoglutarate + L-phenylalanine <-> L-glutamate + keto-phenylpyruvate in the cytosol. Phenylalanine Transaminase (EC 2.6.1.1, 2.6.1.42, 2.6.1.5, 2.6.1.57, 2.6.1.58, 2.6.1.9), encoded by (uncultured_Clostridium_sp_ERR1022467.RAST.CDS.2452 or uncultured_Clostridium_sp_ERR1022467.RAST.CDS.8318) or uncultured_Clostridium_sp_ERR1022467.RAST.CDS.5209 or (uncultured_Clostridium_sp_ERR1022467.RAST.CDS.3602 or uncultured_Clostridium_sp_ERR1022467.RAST.CDS.3685 or uncultured_Clostridium_sp_ERR1022467.RAST.CDS.5516 or uncultured_Clostridium_sp_ERR1022467.RAST.CDS.3626 or uncultured_Clostridium_sp_ERR1022467.RAST.CDS.8318 or uncultured_Clostridium_sp_ERR1022467.RAST.CDS.8429 or uncultured_Clostridium_sp_ERR1022467.RAST.CDS.2452 or uncultured_Clostridium_sp_ERR1022467.RAST.CDS.5908 or uncultured_Clostridium_sp_ERR1022467.RAST.CDS.3638 or uncultured_Clostridium_sp_ERR1022467.RAST.CDS.6918 or uncultured_Clostridium_sp_ERR1022467.RAST.CDS.7868 or uncultured_Clostridium_sp_ERR1022467.RAST.CDS.2115) or uncultured_Clostridium_sp_ERR1022467.RAST.CDS.3588. Rhea 25155; KEGG R00694; MetaNetX MNXR102631.
- Nicotinamide adenine dinucleotide phosphate + Quinate <-> 3-Dehydroquinate + proton + Nicotinamide adenine dinucleotide phosphate - reduced in the cytosol. L-quinate:NADP+ 3-oxidoreductase, encoded by uncultured_Clostridium_sp_ERR1022467.RAST.CDS.563.
- Nicotinamide adenine dinucleotide + Quinate <-> 3-Dehydroquinate + proton + Nicotinamide adenine dinucleotide - reduced in the cytosol. Quinate:NAD+ 5-oxidoreductase, encoded by uncultured_Clostridium_sp_ERR1022467.RAST.CDS.563.

Genes: uncultured_Clostridium_sp_ERR1022467.RAST.CDS.6812, uncultured_Clostridium_sp_ERR1022467.RAST.CDS.4026, uncultured_Clostridium_sp_ERR1022467.RAST.CDS.6813, uncultured_Clostridium_sp_ERR1022467.RAST.CDS.1687, uncultured_Clostridium_sp_ERR1022467.RAST.CDS.1580, uncultured_Clostridium_sp_ERR1022467.RAST.CDS.6808, uncultured_Clostridium_sp_ERR1022467.RAST.CDS.6816, uncultured_Clostridium_sp_ERR1022467.RAST.CDS.449, uncultured_Clostridium_sp_ERR1022467.RAST.CDS.6815, uncultured_Clostridium_sp_ERR1022467.RAST.CDS.564, uncultured_Clostridium_sp_ERR1022467.RAST.CDS.6809, uncultured_Clostridium_sp_ERR1022467.RAST.CDS.2452, uncultured_Clostridium_sp_ERR1022467.RAST.CDS.8318, uncultured_Clostridium_sp_ERR1022467.RAST.CDS.5209, uncultured_Clostridium_sp_ERR1022467.RAST.CDS.3602, uncultured_Clostridium_sp_ERR1022467.RAST.CDS.3685, uncultured_Clostridium_sp_ERR1022467.RAST.CDS.5516, uncultured_Clostridium_sp_ERR1022467.RAST.CDS.3626, uncultured_Clostridium_sp_ERR1022467.RAST.CDS.8429, uncultured_Clostridium_sp_ERR1022467.RAST.CDS.5908, uncultured_Clostridium_sp_ERR1022467.RAST.CDS.3638, uncultured_Clostridium_sp_ERR1022467.RAST.CDS.6918, uncultured_Clostridium_sp_ERR1022467.RAST.CDS.7868, uncultured_Clostridium_sp_ERR1022467.RAST.CDS.2115, uncultured_Clostridium_sp_ERR1022467.RAST.CDS.3588, uncultured_Clostridium_sp_ERR1022467.RAST.CDS.6814, uncultured_Clostridium_sp_ERR1022467.RAST.CDS.1922, uncultured_Clostridium_sp_ERR1022467.RAST.CDS.563, uncultured_Clostridium_sp_ERR1022467.RAST.CDS.393, uncultured_Clostridium_sp_ERR1022467.RAST.CDS.6811, uncultured_Clostridium_sp_ERR1022467.RAST.CDS.106, uncultured_Clostridium_sp_ERR1022467.RAST.CDS.2208, uncultured_Clostridium_sp_ERR1022467.RAST.CDS.6810, uncultured_Clostridium_sp_ERR1022467.RAST.CDS.2770